MAPK signaling pathway - Pan paniscus (bonobo)
KEGG pathway pps04010
Organism: Pan paniscus (bonobo) (Eukaryotes > Animals > Mammals > Primates)
Projected from a reference pathway through KEGG orthologs, so not all of it need apply to this organism.
Class: Environmental Information Processing > Signal transduction

[Interactions and regulation (reference wiring, genes placed by orthology)]
  3',5'-Cyclic AMP activates RAPGEF2 and PRKACA/PRKACB/PRKACG.
  RAPGEF2 activates HRAS group (HRAS, KRAS, NRAS, RRAS, RRAS2, MRAS).
  HRAS group activates BRAF, RAF1 and ARAF.
  HRAS group is linked to MAP3K1 (relation type not given).
  ARAF activates MAP2K1 and MAP2K2/100988437 [MAP2K2] by phosphorylation.
  MAP2K2/100988437 [MAP2K2] phosphorylates MAPK3/MAPK1.
  MAPK3/MAPK1 binds LAMTOR3.
  MAPK3/MAPK1 phosphorylates MAPT, STMN1, PLA2G4C group (PLA2G4C, PLA2G4A, PLA2G4F, PLA2G4D, PLA2G4E, 117976139 [PLA2G4], 117977805 [PLA2G4], 117979213 [PLA2G4], 129393987 [PLA2G4]), MKNK2/MKNK1, RPS6KA6 group (RPS6KA6, RPS6KA1, RPS6KA2, RPS6KA3), ELK1, ELK4 and the complex of MYC + MAX.
  LAMTOR3 binds MAP2K1 and MAP2K2/100988437 [MAP2K2].
  MAP2K1 phosphorylates MAPK3/MAPK1.
  RPS6KA6 group phosphorylates ATF4/100980724 [ATF4].
  MKNK2/MKNK1 phosphorylates ATF4/100980724 [ATF4].
  RAF1 phosphorylates MAP2K1 and MAP2K2/100988437 [MAP2K2].
  BRAF phosphorylates MAP2K1 and MAP2K2/100988437 [MAP2K2].
  MAP3K1 phosphorylates CHUK group (CHUK, IKBKB, IKBKG, 117977645 [IKBKG]), MAP2K4, MAP2K1 and MAP2K2/100988437 [MAP2K2].
  CHUK group acts indirectly on NFKB1 group (NFKB1, NFKB2, RELA, RELB).
  MAP2K4 binds MAPK8IP3, CRKL/CRK, FLNA and ARRB1/ARRB2.
  MAP2K4 phosphorylates MAPK8/MAPK10/MAPK9.
  MAPK8IP3 binds MAP3K1.
  MAPK8/MAPK10/MAPK9 binds MAPK8IP3 and CRKL/CRK.
  MAPK8/MAPK10/MAPK9 phosphorylates JUN/FOS, JUND, ELK1 and TP53.
  MAPK8/MAPK10/MAPK9 inhibits NFATC1/117976776 [NFATC1] and NFATC3 by phosphorylation.
  PRKACA/PRKACB/PRKACG phosphorylates RAP1A/RAP1B.
  RAP1A/RAP1B activates BRAF.
  Diacylglycerol activates PRKCA/PRKCB/PRKCG and PRKACA/PRKACB/PRKACG.
  PRKCA/PRKCB/PRKCG phosphorylates HRAS group and RAF1.
  CACNA1A group (CACNA1A, CACNA1B, CACNA1C, CACNA1D, CACNA1E, CACNA1F, CACNA1G, CACNA1H, CACNA1I, CACNA1S, CACNA2D1, CACNA2D2, CACNA2D3, CACNA2D4, CACNB1, CACNB2, CACNB3, CACNB4, CACNG1, CACNG2, CACNG3, CACNG4, CACNG5, CACNG6, CACNG7, CACNG8) is linked to RASGRF1/RASGRF2 and RASGRP1 group (RASGRP1, RASGRP2, RASGRP3, RASGRP4) via Calcium cation.
  RASGRP1 group activates HRAS group.
  RASGRF1/RASGRF2 activates HRAS group.
  EGF group (EGF, TGFA, EREG, AREG, FGF1, FGF2, FGF4, FGF3, FGF22, FGF8, FGF20, FGF5, FGF9, FGF17, FGF16, FGF6, FGF10, FGF7, FGF18, FGF19, FGF21, FGF23, NGF, BDNF, NTF3, NTF4, INS, IGF1, IGF2, PDGFA, PDGFB, PDGFC, PDGFD, CSF1, KITLG, FLT3LG, VEGFA, VEGFB, PGF, VEGFD, VEGFC, HGF, ANGPT1, ANGPT2, ANGPT4, EFNA4, EFNA5, EFNA2, EFNA1, EFNA3, GDNF, NRTN, ARTN, PSPN, 134728514 [FGF], 100986199 [NTF4]) activates EGFR group (EGFR, ERBB2, ERBB3, ERBB4, FGFR1, FGFR2, FGFR3, FGFR4, NGFR, NTRK1, NTRK2, INSR, IGF1R, PDGFRA, PDGFRB, CSF1R, KIT, FLT3, FLT1, FLT4, KDR, MET, TEK, EPHA2, RET).
  GNA12/GNG12 activates RASA2.
  RASA2 inhibits HRAS group.
  SOS1/SOS2 binds GRB2.
  SOS1/SOS2 activates HRAS group.
  GRB2 binds EGFR group.
  NF1 inhibits HRAS group.
  RASA1 inhibits HRAS group.
  PTPRR group (PTPRR, PTPN5, PTPN7, DUSP3) inhibits MAPK3/MAPK1 by dephosphorylation.
  DUSP1 group (DUSP1, DUSP5, DUSP4, DUSP2, DUSP7, DUSP16, DUSP8, DUSP6, DUSP9, DUSP10) inhibits MAPK3/MAPK1 by dephosphorylation.
  HSPA8 group (HSPA8, HSPA1B, HSPA1A, HSPA1L, HSPA6, 100968349 [HSPA1_6_8], 100981595 [HSPA1_6_8], 117976058 [HSPA1_6_8]) inhibits MAPK8/MAPK10/MAPK9.
  PPP3CB group (PPP3CB, PPP3CC, PPP3CA, PPP3R2, PPP3R1) dephosphorylates NFATC1/117976776 [NFATC1] and NFATC3.
  The complex of SRF + ELK4 + ELK1 induces expression of FOS.
  SRF binds ELK1 and ELK4.
  RAC1 group (RAC1, CDC42, RAC2, RAC3, 100989777 [RAC1], 100993131 [CDC42]) activates MAP3K1 and PAK1/PAK2.
  PAK1/PAK2 phosphorylates MAP3K2/MAP3K3.
  MAP4K4 phosphorylates MAP3K1.
  MAP4K3 phosphorylates MAP3K1.
  MAP3K9/MAP3K10/MAP3K21 phosphorylates MAP2K7.
  MAP2K7 binds MAPK8IP3.
  MAP2K7 phosphorylates MAPK8/MAPK10/MAPK9.
  MAP3K8 phosphorylates MAP3K14, CHUK group, MAP2K1 and MAP2K2/100988437 [MAP2K2].
  MAP3K14 acts indirectly on NFKB1 group.
  MAP3K14 phosphorylates CHUK group.
  PPM1A inhibits 100975020 [MAP2K3]/117978302 [MAP2K3], MAP2K6, MAP2K7 and MAP2K4 by dephosphorylation.
  MAP2K6 phosphorylates MAPK11 group (MAPK11, MAPK12, MAPK13, MAPK14).
  MAPK11 group phosphorylates ATF2, ELK1, TP53, ELK4, DDIT3, MAX, MEF2C, MAPKAPK5, MAPKAPK2/MAPKAPK3, RPS6KA5/RPS6KA4 and CDC25B.
  RPS6KA5/RPS6KA4 phosphorylates ATF4/100980724 [ATF4].
  MAPKAPK2/MAPKAPK3 phosphorylates HSPB1 and ATF4/100980724 [ATF4].
  MAPKAPK5 phosphorylates HSPB1.
  100975020 [MAP2K3]/117978302 [MAP2K3] phosphorylates MAPK11 group.
  MAPK8IP1 group (MAPK8IP1, MAPK8IP2, 100985578 [MAPK8IP1], 117976690 [MAPK8IP1]) binds MAPK8/MAPK10/MAPK9, MAP2K7, MAP3K11 and MAP4K1.
  MAP4K1 phosphorylates MAP3K11.
  MAP3K11 binds MAPK8IP3.
  MAP3K11 phosphorylates MAP2K7.
  DUSP5 group (DUSP5, DUSP4, DUSP2, DUSP7, DUSP16, DUSP8, DUSP9, DUSP10) inhibits MAPK8/MAPK10/MAPK9 and MAPK11 group by dephosphorylation.
  MECOM inhibits MAPK8/MAPK10/MAPK9.
  TNF activates TNFRSF1A.
  TNFRSF1A is linked to TRADD (relation type not given).
  TRADD activates TRAF2.
  TRADD indirectly activates CASP3.
  CASP3 activates STK4/STK3, PAK1/PAK2 and MAP3K1.
  TRAF2 activates MAP4K2, MAP3K5, MAP3K1 and TAB1.
  TAB1 activates MAP3K7.
  MAP3K7 phosphorylates MAP3K14, CHUK group, 100975020 [MAP2K3]/117978302 [MAP2K3], MAP2K6 and NLK/100980541 [NLK].
  MAP3K5 phosphorylates 100975020 [MAP2K3]/117978302 [MAP2K3] and MAP2K6.
  IL1A/IL1B activates IL1R1/IL1RAP.
  IL1R1/IL1RAP activates MYD88.
  MYD88 activates IRAK1/IRAK4.
  IRAK1/IRAK4 indirectly activates TRAF6.
  TRAF6 binds TAB1.
  FASLG activates FAS.
  FAS activates DAXX.
  DAXX activates MAP3K5.
  TGFB1/TGFB2/TGFB3 activates TGFBR2/TGFBR1.
  TGFBR2/TGFBR1 activates DAXX.
  Lipopolysaccharide activates CD14.
  CD14 acts indirectly on TAB1.
  MAP3K12/MAP3K13 phosphorylates MAP2K7.
  MAP3K20 phosphorylates MAP2K7.
  MAP3K6 phosphorylates 100975020 [MAP2K3]/117978302 [MAP2K3] and MAP2K6.
  AKT3/AKT1/AKT2 inhibits MAP3K5 and MAP2K4 by phosphorylation.
  PTPRR group inhibits MAPK8/MAPK10/MAPK9 and MAPK11 group by dephosphorylation.
  GADD45B/GADD45A/GADD45G activates MAP3K4.
  MAP3K4 activates 100975020 [MAP2K3]/117978302 [MAP2K3] and MAP2K6 by phosphorylation.
  TAB2 binds TRAF6.
  TAB2 activates MAP3K7.
  ECSIT binds TRAF6.
  TAOK2/TAOK3/TAOK1 activates 100975020 [MAP2K3]/117978302 [MAP2K3] and MAP2K6 by phosphorylation.
  PPM1B inhibits MAP3K7 by dephosphorylation.
  PPP5C inhibits MAP3K5 by dephosphorylation.
  MAP2K5 phosphorylates MAPK7.
  MAPK7 phosphorylates NR4A1.

[Genes]
  CASP3 (100974934): caspase-3 isoform X1 [K02187; EC 3.4.22.56]
  DAXX (100988849): death-associated protein 6 [K02308]
  NFKB1 (100979341): nuclear factor NF-kappa-B p105 subunit isoform X1 [K02580]
  NGF (100995667): beta-nerve growth factor [K02582]
  NGFR (100969001): tumor necrosis factor receptor superfamily member 16 [K02583]
  PRKCA (100967981): protein kinase C alpha type [K02677; EC 2.7.11.13]
  HRAS (100993386): GTPase HRas isoform X1 [K02833]
  SOS1 (100972953): son of sevenless homolog 1 isoform X1 [K03099]
  SOS2 (100980038): LOW QUALITY PROTEIN: son of sevenless homolog 2 [K03099]
  TNF (100977674): tumor necrosis factor [K03156]
  TNFRSF1A (100983212): tumor necrosis factor receptor superfamily member 1A [K03158]
  TRADD (100989209): tumor necrosis factor receptor type 1-associated DEATH domain protein isoform X1 [K03171]
  TRAF2 (100982095): TNF receptor-associated factor 2 isoform X1 [K03173; EC 2.3.2.27]
  TRAF6 (100983960): TNF receptor-associated factor 6 [K03175; EC 2.3.2.27]
  NTRK1 (129397852): high affinity nerve growth factor receptor isoform X1 [K03176; EC 2.7.10.1]
  100968349: heat shock cognate 71 kDa protein-like [K03283]
  HSPA8 (100974669): heat shock cognate 71 kDa protein [K03283]
  HSPA1B (100975645): heat shock 70 kDa protein 1B [K03283]
  HSPA1A (100975983): heat shock 70 kDa protein 1A [K03283]
  100981595: LOW QUALITY PROTEIN: heat shock cognate 71 kDa protein-like [K03283]
  HSPA1L (100993344): heat shock 70 kDa protein 1-like isoform X1 [K03283]
  HSPA6 (117976053): heat shock 70 kDa protein 6 [K03283]
  117976058: LOW QUALITY PROTEIN: heat shock 70 kDa protein 6-like [K03283]
  CACNA1A (100971898): voltage-dependent P/Q-type calcium channel subunit alpha-1A isoform X4 [K04344]
  PRKACA (100968237): cAMP-dependent protein kinase catalytic subunit alpha isoform X1 [K04345; EC 2.7.11.11]
  PRKACB (100970917): cAMP-dependent protein kinase catalytic subunit beta isoform X1 [K04345; EC 2.7.11.11]
  PRKACG (100982589): cAMP-dependent protein kinase catalytic subunit gamma [K04345; EC 2.7.11.11]
  GNA12 (100979605): guanine nucleotide-binding protein subunit alpha-12 isoform X1 [K04346]
  GNG12 (100992242): guanine nucleotide-binding protein G(I)/G(S)/G(O) subunit gamma-12 [K04347]
  PPP3CB (100968593): serine/threonine-protein phosphatase 2B catalytic subunit beta isoform isoform X1 [K04348; EC 3.1.3.16]
  PPP3CC (100976831): serine/threonine-protein phosphatase 2B catalytic subunit gamma isoform isoform X5 [K04348; EC 3.1.3.16]
  PPP3CA (100976987): protein phosphatase 3 catalytic subunit alpha isoform X1 [K04348; EC 3.1.3.16]
  RASGRF1 (100994899): ras-specific guanine nucleotide-releasing factor 1 isoform X1 [K04349]
  RASGRP1 (100983198): RAS guanyl-releasing protein 1 [K04350]
  RASA1 (100978056): Ras GTPase-activating protein 1 [K04352]
  RAP1A (100980934): ras-related protein Rap-1A [K04353]
  BDNF (100983866): brain-derived neurotrophic factor isoform X3 [K04355]
  NTF3 (100985907): neurotrophin-3 [K04356]
  EGF (100975632): pro-epidermal growth factor [K04357]
  FGF4 (100967638): fibroblast growth factor 4 [K04358]
  FGF3 (100967980): fibroblast growth factor 3 [K04358]
  FGF22 (100968963): fibroblast growth factor 22 isoform X1 [K04358]
  FGF8 (100969230): fibroblast growth factor 8 isoform X1 [K04358]
  FGF20 (100970008): fibroblast growth factor 20 [K04358]
  FGF5 (100979133): fibroblast growth factor 5 isoform X3 [K04358]
  FGF9 (100979704): fibroblast growth factor 9 [K04358]
  FGF17 (100982572): fibroblast growth factor 17 isoform X2 [K04358]
  FGF16 (100985264): fibroblast growth factor 16 [K04358]
  FGF6 (100989491): fibroblast growth factor 6 [K04358]
  FGF10 (100992612): fibroblast growth factor 10 [K04358]
  FGF7 (117974215): fibroblast growth factor 7 [K04358]
  FGF18 (117980428): fibroblast growth factor 18 [K04358]
  134728514: fibroblast growth factor 7-like [K04358]
  PDGFA (100991389): platelet-derived growth factor subunit A isoform X1 [K04359]
  NTRK2 (100994887): BDNF/NT-3 growth factors receptor isoform X1 [K04360; EC 2.7.10.1]
  EGFR (100974885): epidermal growth factor receptor isoform X1 [K04361; EC 2.7.10.1]
  FGFR1 (100988115): fibroblast growth factor receptor 1 isoform X8 [K04362; EC 2.7.10.1]
  PDGFRA (100982337): platelet-derived growth factor receptor alpha isoform X1 [K04363; EC 2.7.10.1]
  GRB2 (100993451): growth factor receptor-bound protein 2 [K04364]
  BRAF (100971666): serine/threonine-protein kinase B-raf isoform X1 [K04365; EC 2.7.11.1]
  RAF1 (100972902): RAF proto-oncogene serine/threonine-protein kinase isoform X1 [K04366; EC 2.7.11.1]
  MAP2K1 (100988422): dual specificity mitogen-activated protein kinase kinase 1 [K04368; EC 2.7.12.2]
  MAP2K2 (100977025): dual specificity mitogen-activated protein kinase kinase 2 isoform X3 [K04369; EC 2.7.12.2]
  100988437: dual specificity mitogen-activated protein kinase kinase 2-like [K04369; EC 2.7.12.2]
  LAMTOR3 (100974627): ragulator complex protein LAMTOR3 [K04370]
  MAPK3 (100979542): mitogen-activated protein kinase 3 isoform X1 [K04371; EC 2.7.11.24]
  MAPK1 (100995567): mitogen-activated protein kinase 1 [K04371; EC 2.7.11.24]
  MKNK2 (100978591): MAP kinase-interacting serine/threonine-protein kinase 2 isoform X2 [K04372; EC 2.7.11.1]
  MKNK1 (100980382): MAP kinase-interacting serine/threonine-protein kinase 1 isoform X8 [K04372; EC 2.7.11.1]
  RPS6KA6 (100967605): ribosomal protein S6 kinase alpha-6 isoform X2 [K04373; EC 2.7.11.1]
  RPS6KA1 (100970504): ribosomal protein S6 kinase alpha-1 isoform X1 [K04373; EC 2.7.11.1]
  RPS6KA2 (100971242): ribosomal protein S6 kinase alpha-2 isoform X3 [K04373; EC 2.7.11.1]
  RPS6KA3 (100986115): ribosomal protein S6 kinase alpha-3 isoform X5 [K04373; EC 2.7.11.1]
  100980724: cyclic AMP-dependent transcription factor ATF-4-like [K04374]
  ATF4 (100988487): cyclic AMP-dependent transcription factor ATF-4 [K04374]
  ELK1 (100991447): ETS domain-containing protein Elk-1 [K04375]
  ELK4 (100970347): ETS domain-containing protein Elk-4 [K04376]
  MYC (103786410): myc proto-oncogene protein [K04377]
  SRF (100988350): serum response factor isoform X1 [K04378]
  FOS (100987957): protein c-Fos [K04379]
  MAPT (100987023): microtubule-associated protein tau isoform X2 [K04380]
  STMN1 (100982926): stathmin [K04381]
  IL1A (100994286): interleukin-1 alpha [K04383]
  IL1R1 (100972617): interleukin-1 receptor type 1 isoform X1 [K04386]
  TGFBR2 (100985497): TGF-beta receptor type-2 isoform X1 [K04388; EC 2.7.11.30]
  FASLG (100970360): tumor necrosis factor ligand superfamily member 6 [K04389]
  FAS (100988526): tumor necrosis factor receptor superfamily member 6 isoform X3 [K04390]
  CD14 (100972677): monocyte differentiation antigen CD14 [K04391]
  RAC1 (100976112): ras-related C3 botulinum toxin substrate 1 isoform X2 [K04392]
  100989777: ras-related C3 botulinum toxin substrate 1 [K04392]
  CDC42 (100990246): cell division control protein 42 homolog isoform X3 [K04393]
  100993131: cell division control protein 42 homolog [K04393]
  GADD45B (100982764): growth arrest and DNA damage-inducible protein GADD45 beta isoform X2 [K04402]
  GADD45A (100990548): growth arrest and DNA damage-inducible protein GADD45 alpha [K04402]
  GADD45G (100992917): growth arrest and DNA damage-inducible protein GADD45 gamma [K04402]
  TAB1 (100985128): TGF-beta-activated kinase 1 and MAP3K7-binding protein 1 [K04403]
  TAB2 (100992480): TGF-beta-activated kinase 1 and MAP3K7-binding protein 2 isoform X1 [K04404]
  ECSIT (100982723): evolutionarily conserved signaling intermediate in Toll pathway, mitochondrial isoform X1 [K04405]
  MAP4K3 (100971346): mitogen-activated protein kinase kinase kinase kinase 3 isoform X4 [K04406; EC 2.7.11.1]
  MAP4K4 (100971154): mitogen-activated protein kinase kinase kinase kinase 4 isoform X1 [K04407; EC 2.7.11.1]
  MAP4K1 (100982615): mitogen-activated protein kinase kinase kinase kinase 1 isoform X1 [K04408; EC 2.7.11.1]
  PAK1 (100973579): serine/threonine-protein kinase PAK 1 isoform X2 [K04409; EC 2.7.11.1]
  PAK2 (100989051): serine/threonine-protein kinase PAK 2 [K04410; EC 2.7.11.1]
  STK4 (100983482): serine/threonine-protein kinase 4 [K04411]
  STK3 (100992217): serine/threonine-protein kinase 3 isoform X2 [K04412]
  MAP4K2 (100985396): mitogen-activated protein kinase kinase kinase kinase 2 isoform X1 [K04414; EC 2.7.11.1]
  MAP3K8 (100978161): mitogen-activated protein kinase kinase kinase 8 isoform X2 [K04415; EC 2.7.11.25]
  MAP3K1 (100994796): mitogen-activated protein kinase kinase kinase 1 [K04416; EC 2.7.11.25]
  MAP3K9 (100990426): mitogen-activated protein kinase kinase kinase 9 isoform X2 [K04417; EC 2.7.11.25]
  MAP3K10 (100977883): mitogen-activated protein kinase kinase kinase 10 isoform X1 [K04418; EC 2.7.11.25]
  MAP3K11 (100985853): mitogen-activated protein kinase kinase kinase 11 isoform X1 [K04419; EC 2.7.11.25]
  MAP3K2 (100973371): mitogen-activated protein kinase kinase kinase 2 [K04420; EC 2.7.11.25]
  MAP3K3 (100969705): mitogen-activated protein kinase kinase kinase 3 isoform X1 [K04421; EC 2.7.11.25]
  MAP3K13 (100985472): mitogen-activated protein kinase kinase kinase 13 [K04422; EC 2.7.11.25]
  MAP3K12 (100983287): mitogen-activated protein kinase kinase kinase 12 isoform X1 [K04423; EC 2.7.11.25]
  MAP3K20 (100994192): mitogen-activated protein kinase kinase kinase 20 isoform X1 [K04424; EC 2.7.11.25]
  MAP3K6 (100992712): mitogen-activated protein kinase kinase kinase 6 isoform X1 [K04425; EC 2.7.11.25]
  MAP3K5 (100991014): mitogen-activated protein kinase kinase kinase 5 isoform X2 [K04426; EC 2.7.11.25]
  MAP3K7 (100974026): mitogen-activated protein kinase kinase kinase 7 isoform X1 [K04427; EC 2.7.11.25]
  MAP3K4 (100981441): mitogen-activated protein kinase kinase kinase 4 isoform X1 [K04428; EC 2.7.11.25]
  TAOK2 (100969463): serine\/threonine-protein kinase TAO2 isoform X2 [K04429; EC 2.7.11.1]
  TAOK3 (100978018): serine\/threonine-protein kinase TAO3 isoform X2 [K04429; EC 2.7.11.1]
  TAOK1 (100996063): serine\/threonine-protein kinase TAO1 [K04429; EC 2.7.11.1]
  MAP2K4 (100991495): dual specificity mitogen-activated protein kinase kinase 4 isoform X1 [K04430; EC 2.7.12.2]
  MAP2K7 (100989537): dual specificity mitogen-activated protein kinase kinase 7 isoform X1 [K04431; EC 2.7.12.2]
  100975020: dual specificity mitogen-activated protein kinase kinase 3 isoform X5 [K04432; EC 2.7.12.2]
  117978302: dual specificity mitogen-activated protein kinase kinase 3 isoform X1 [K04432; EC 2.7.12.2]
  MAP2K6 (100972424): dual specificity mitogen-activated protein kinase kinase 6 isoform X2 [K04433; EC 2.7.12.2]
  MAPK8IP1 (100981592): C-Jun-amino-terminal kinase-interacting protein 1 isoform X1 [K04434]
  100985578: LOW QUALITY PROTEIN: C-Jun-amino-terminal kinase-interacting protein 1-like [K04434]
  117976690: LOW QUALITY PROTEIN: C-Jun-amino-terminal kinase-interacting protein 1-like [K04434]
  MAPK8IP2 (100980197): C-Jun-amino-terminal kinase-interacting protein 2 isoform X1 [K04435]
  MAPK8IP3 (100983128): mitogen-activated protein kinase 8 interacting protein 3 [K04436]
  FLNA (100980320): filamin-A isoform X1 [K04437]
  CRKL (100973798): crk-like protein [K04438]
  CRK (100976587): adapter molecule crk isoform X1 [K04438]
  ARRB1 (100984768): beta-arrestin-1 isoform X1 [K04439]
  ARRB2 (100988967): beta-arrestin-2 isoform X3 [K04439]
  MAPK8 (100982480): mitogen-activated protein kinase 8 isoform X1 [K04440; EC 2.7.11.24]
  MAPK10 (100984173): mitogen-activated protein kinase 10 isoform X5 [K04440; EC 2.7.11.24]
  MAPK9 (100990080): mitogen-activated protein kinase 9 isoform X1 [K04440; EC 2.7.11.24]
  MAPK11 (100980937): mitogen-activated protein kinase 11 isoform X1 [K04441; EC 2.7.11.24]
  MAPK12 (100981268): mitogen-activated protein kinase 12 isoform X1 [K04441; EC 2.7.11.24]
  MAPK13 (100982544): mitogen-activated protein kinase 13 isoform X4 [K04441; EC 2.7.11.24]
  MAPK14 (100983649): mitogen-activated protein kinase 14 isoform X4 [K04441; EC 2.7.11.24]
  MAPKAPK5 (100968937): MAP kinase-activated protein kinase 5 isoform X3 [K04442; EC 2.7.11.1]
  MAPKAPK2 (100968858): MAP kinase-activated protein kinase 2 [K04443; EC 2.7.11.1]
  MAPKAPK3 (100968829): MAP kinase-activated protein kinase 3 [K04444; EC 2.7.11.1]
  RPS6KA5 (100971222): ribosomal protein S6 kinase alpha-5 isoform X1 [K04445; EC 2.7.11.1]
  NFATC1 (100974281): nuclear factor of activated T-cells, cytoplasmic 1 isoform X1 [K04446]
  117976776: LOW QUALITY PROTEIN: nuclear factor of activated T-cells, cytoplasmic 1-like [K04446]
  JUN (100980908): transcription factor Jun [K04448]
  JUND (100969299): transcription factor JunD [K04449]
  ATF2 (100985706): cyclic AMP-dependent transcription factor ATF-2 isoform X1 [K04450]
  TP53 (100973941): cellular tumor antigen p53 isoform X2 [K04451]
  DDIT3 (100982590): DNA damage-inducible transcript 3 protein [K04452]
  MAX (100993044): protein max isoform X2 [K04453]
  MEF2C (100975251): myocyte-specific enhancer factor 2C isoform X1 [K04454]
  HSPB1 (100989754): heat shock protein beta-1 [K04455]
  AKT3 (100969217): RAC-gamma serine/threonine-protein kinase isoform X3 [K04456; EC 2.7.11.1]
  AKT1 (100969444): RAC-alpha serine/threonine-protein kinase [K04456; EC 2.7.11.1]
  AKT2 (100991804): RAC-beta serine/threonine-protein kinase isoform X1 [K04456; EC 2.7.11.1]
  PPM1A (100970419): protein phosphatase 1A isoform X1 [K04457; EC 3.1.3.16]
  PTPRR (100977742): receptor-type tyrosine-protein phosphatase R isoform X1 [K04458; EC 3.1.3.48]
  DUSP5 (100976729): dual specificity protein phosphatase 5 [K04459; EC 3.1.3.16, 3.1.3.48]
  DUSP4 (100982627): dual specificity protein phosphatase 4 [K04459; EC 3.1.3.16, 3.1.3.48]
  DUSP2 (100983333): dual specificity protein phosphatase 2 [K04459; EC 3.1.3.16, 3.1.3.48]
  DUSP7 (100988699): dual specificity protein phosphatase 7 [K04459; EC 3.1.3.16, 3.1.3.48]
  DUSP16 (100991340): dual specificity protein phosphatase 16 [K04459; EC 3.1.3.16, 3.1.3.48]
  DUSP8 (100995665): dual specificity protein phosphatase 8 [K04459; EC 3.1.3.16, 3.1.3.48]
  PPP5C (100978694): serine/threonine-protein phosphatase 5 isoform X1 [K04460; EC 3.1.3.16]
  PPM1B (100970133): protein phosphatase 1B isoform X1 [K04461; EC 3.1.3.16]
  MECOM (100994741): histone-lysine N-methyltransferase MECOM isoform X7 [K04462; EC 2.1.1.367]
  MAP2K5 (100994910): dual specificity mitogen-activated protein kinase kinase 5 isoform X11 [K04463; EC 2.7.12.2]
  MAPK7 (100967254): mitogen-activated protein kinase 7 isoform X2 [K04464; EC 2.7.11.24]
  NR4A1 (100976569): nuclear receptor subfamily 4immunitygroup A member 1 isoform X4 [K04465]
  MAP3K14 (100984930): mitogen-activated protein kinase kinase kinase 14 isoform X2 [K04466; EC 2.7.11.25]
  CHUK (100995228): inhibitor of nuclear factor kappa-B kinase subunit alpha isoform X1 [K04467; EC 2.7.11.10]
  NLK (100979222): serine/threonine-protein kinase NLK isoform X1 [K04468; EC 2.7.11.24]
  100980541: serine\/threonine-protein kinase NLK-like [K04468; EC 2.7.11.24]
  NFKB2 (100984729): nuclear factor NF-kappa-B p100 subunit isoform X2 [K04469]
  IL1B (100993613): interleukin-1 beta [K04519]
  INS (100969387): insulin [K04526]
  INSR (100991905): insulin receptor isoform X1 [K04527; EC 2.7.10.1]
  TGFBR1 (100984463): TGF-beta receptor type-1 isoform X1 [K04674; EC 2.7.11.30]
  IL1RAP (100990776): interleukin-1 receptor accessory protein isoform X6 [K04723]
  MYD88 (100996159): myeloid differentiation primary response protein MyD88 [K04729]
  IRAK1 (100981891): interleukin-1 receptor-associated kinase 1 isoform X2 [K04730; EC 2.7.11.1]
  IRAK4 (100968191): interleukin-1 receptor-associated kinase 4 isoform X1 [K04733; EC 2.7.11.1]
  RELA (100988429): transcription factor p65 isoform X1 [K04735]
  CACNA1B (100979369): voltage-dependent N-type calcium channel subunit alpha-1B isoform X6 [K04849]
  CACNA1C (100971701): voltage-dependent L-type calcium channel subunit alpha-1C isoform X6 [K04850]
  CACNA1D (100975108): voltage-dependent L-type calcium channel subunit alpha-1D isoform X4 [K04851]
  CACNA1E (100973580): voltage-dependent R-type calcium channel subunit alpha-1E isoform X1 [K04852]
  CACNA1F (100988624): voltage-dependent L-type calcium channel subunit alpha-1F isoform X1 [K04853]
  CACNA1G (100983419): voltage-dependent T-type calcium channel subunit alpha-1G isoform X1 [K04854]
  CACNA1H (100983134): voltage-dependent T-type calcium channel subunit alpha-1H isoform X9 [K04855]
  CACNA1I (100972510): voltage-dependent T-type calcium channel subunit alpha-1I isoform X1 [K04856]
  CACNA1S (100982136): voltage-dependent L-type calcium channel subunit alpha-1S [K04857]
  CACNA2D1 (100982794): voltage-dependent calcium channel subunit alpha-2/delta-1 isoform X1 [K04858]
  CACNA2D2 (100995074): voltage-dependent calcium channel subunit alpha-2/delta-2 isoform X9 [K04859]
  CACNA2D3 (100972163): voltage-dependent calcium channel subunit alpha-2/delta-3 isoform X1 [K04860]
  CACNA2D4 (100973190): voltage-dependent calcium channel subunit alpha-2/delta-4 isoform X2 [K04861]
  CACNB1 (100993307): voltage-dependent L-type calcium channel subunit beta-1 isoform X1 [K04862]
  CACNB2 (100977977): voltage-dependent L-type calcium channel subunit beta-2 isoform X5 [K04863]
  CACNB3 (100992015): voltage-dependent L-type calcium channel subunit beta-3 isoform X2 [K04864]
  CACNB4 (100976785): voltage-dependent L-type calcium channel subunit beta-4 isoform X1 [K04865]
  CACNG1 (100992843): voltage-dependent calcium channel gamma-1 subunit [K04866]
  CACNG2 (100987025): voltage-dependent calcium channel gamma-2 subunit isoform X1 [K04867]
  CACNG3 (100991255): voltage-dependent calcium channel gamma-3 [K04868]
  CACNG4 (103782707): voltage-dependent calcium channel gamma-4 subunit [K04869]
  CACNG5 (100992487): voltage-dependent calcium channel gamma-5 subunit isoform X2 [K04870]
  CACNG6 (100990928): voltage-dependent calcium channel gamma-6 subunit isoform X1 [K04871]
  CACNG7 (100978348): voltage-dependent calcium channel gamma-7 [K04872]
  CACNG8 (100990603): voltage-dependent calcium channel gamma-8 subunit [K04873]
  ERBB2 (100977227): receptor tyrosine-protein kinase erbB-2 isoform X1 [K05083; EC 2.7.10.1]
  ERBB3 (100974494): receptor tyrosine-protein kinase erbB-3 isoform X1 [K05084; EC 2.7.10.1]
  ERBB4 (100996186): receptor tyrosine-protein kinase erbB-4 isoform X3 [K05085; EC 2.7.10.1]
  IGF1R (100981083): insulin-like growth factor 1 receptor isoform X1 [K05087; EC 2.7.10.1]
  PDGFRB (100975853): platelet-derived growth factor receptor beta isoform X1 [K05089; EC 2.7.10.1]
  CSF1R (100974967): macrophage colony-stimulating factor 1 receptor [K05090; EC 2.7.10.1]
  KIT (100985935): mast/stem cell growth factor receptor Kit isoform X7 [K05091; EC 2.7.10.1]
  FLT3 (100989601): receptor-type tyrosine-protein kinase FLT3 [K05092; EC 2.7.10.1]
  FGFR2 (100981139): fibroblast growth factor receptor 2 isoform X1 [K05093; EC 2.7.10.1]
  FGFR3 (100976551): fibroblast growth factor receptor 3 isoform X1 [K05094; EC 2.7.10.1]
  FGFR4 (100991315): fibroblast growth factor receptor 4 isoform X1 [K05095; EC 2.7.10.1]
  FLT1 (100977352): vascular endothelial growth factor receptor 1 isoform X1 [K05096; EC 2.7.10.1]
  FLT4 (100969442): vascular endothelial growth factor receptor 3 isoform X1 [K05097; EC 2.7.10.1]
  KDR (100986594): vascular endothelial growth factor receptor 2 [K05098; EC 2.7.10.1]
  MET (100991777): hepatocyte growth factor receptor isoform X1 [K05099; EC 2.7.10.1]
  EPHA2 (100985931): ephrin type-A receptor 2 isoform X2 [K05103; EC 2.7.10.1]
  TEK (100980629): angiopoietin-1 receptor isoform X1 [K05121; EC 2.7.10.1]
  RET (100994039): proto-oncogene tyrosine-protein kinase receptor Ret isoform X1 [K05126; EC 2.7.10.1]
  VEGFA (100970217): vascular endothelial growth factor A, long form isoform X4 [K05448]
  VEGFD (100969999): vascular endothelial growth factor D [K05449]
  VEGFC (100990660): vascular endothelial growth factor C [K05449]
  PDGFC (100982459): platelet-derived growth factor C isoform X1 [K05450]
  PDGFD (100992738): platelet-derived growth factor D isoform X1 [K05450]
  GDNF (100969352): glial cell line-derived neurotrophic factor isoform X1 [K05452]
  CSF1 (100994576): macrophage colony-stimulating factor 1 isoform X1 [K05453]
  FLT3LG (100987536): fms-related tyrosine kinase 3 ligand isoform X3 [K05454]
  IGF1 (100982978): insulin-like growth factor I isoform X1 [K05459]
  HGF (100983117): hepatocyte growth factor isoform X1 [K05460]
  KITLG (100973372): kit ligand isoform X1 [K05461]
  EFNA4 (100967324): ephrin-A4 isoform X2 [K05462]
  EFNA5 (100976740): ephrin-A5 isoform X1 [K05462]
  EFNA2 (100979613): ephrin-A2 [K05462]
  EFNA1 (100989942): ephrin-A1 isoform X1 [K05462]
  EFNA3 (100995408): ephrin-A3 isoform X1 [K05462]
  ANGPT1 (100981222): angiopoietin-1 isoform X1 [K05465]
  ANGPT2 (100980556): angiopoietin-2 isoform X2 [K05466]
  ANGPT4 (100984695): angiopoietin-4 isoform X1 [K05467]
  CDC25B (100978502): M-phase inducer phosphatase 2 [K05866; EC 3.1.3.48]
  PPP3R2 (100995767): calcineurin subunit B type 2 [K06268]
  PPP3R1 (117979174): calcineurin subunit B type 1 isoform X2 [K06268]
  IKBKB (100989390): inhibitor of nuclear factor kappa-B kinase subunit beta isoform X1 [K07209; EC 2.7.11.10]
  IKBKG (100987483): NF-kappa-B essential modulator isoform X1 [K07210]
  117977645: NF-kappa-B essential modulator-like isoform X1 [K07210]
  KRAS (100990801): GTPase KRas isoform X1 [K07827]
  NRAS (100970465): GTPase NRas isoform X2 [K07828]
  RRAS (100989221): ras-related protein R-Ras [K07829]
  RRAS2 (100970895): ras-related protein R-Ras2 isoform X2 [K07830]
  MRAS (100973448): ras-related protein M-Ras isoform X1 [K07831]
  RAP1B (100995578): ras-related protein Rap-1b isoform X1 [K07836]
  RAC2 (100993959): ras-related C3 botulinum toxin substrate 2 [K07860]
  RAC3 (100988790): ras-related C3 botulinum toxin substrate 3 isoform X1 [K07861]
  RAPGEF2 (100972977): rap guanine nucleotide exchange factor 2 isoform X1 [K08018]
  NF1 (100988101): neurofibromin 1 [K08052]
  RASA2 (100981149): Ras GTPase-activating protein 2 [K08053]
  TGFA (100973153): protransforming growth factor alpha isoform X3 [K08774]
  ARAF (100990590): serine/threonine-protein kinase A-Raf isoform X1 [K08845; EC 2.7.11.1]
  RELB (100994630): transcription factor RelB [K09253]
  AREG (100973516): amphiregulin [K09782]
  EREG (100973869): proepiregulin [K09784]
  RASGRF2 (100971503): Ras-specific guanine nucleotide-releasing factor 2 [K12326]
  RASGRP2 (100993077): RAS guanyl-releasing protein 2 isoform X2 [K12361]
  RASGRP3 (100973444): ras guanyl-releasing protein 3 isoform X1 [K12362]
  RASGRP4 (100983271): RAS guanyl-releasing protein 4 isoform X1 [K12363]
  100986199: LOW QUALITY PROTEIN: neurotrophin-4 [K12457]
  NTF4 (129394720): neurotrophin-4 [K12457]
  TGFB1 (100980947): transforming growth factor beta-1 proprotein isoform X2 [K13375]
  TGFB2 (100985755): transforming growth factor beta-2 proprotein isoform X2 [K13376]
  TGFB3 (100990987): transforming growth factor beta-3 proprotein [K13377]
  IGF2 (100968468): insulin-like growth factor II isoform X2 [K13769]
  PLA2G4C (100978248): cytosolic phospholipase A2 gamma isoform X1 [K16342; EC 3.1.1.4]
  PLA2G4A (100984773): cytosolic phospholipase A2 [K16342; EC 3.1.1.4]
  PLA2G4F (100986585): cytosolic phospholipase A2 zeta [K16342; EC 3.1.1.4]
  PLA2G4D (100986912): cytosolic phospholipase A2 delta [K16342; EC 3.1.1.4]
  PLA2G4E (100987249): cytosolic phospholipase A2 epsilon [K16342; EC 3.1.1.4]
  117976139: cytosolic phospholipase A2 [K16342; EC 3.1.1.4]
  117977805: cytosolic phospholipase A2 [K16342; EC 3.1.1.4]
  117979213: cytosolic phospholipase A2 [K16342; EC 3.1.1.4]
  129393987: cytosolic phospholipase A2 [K16342; EC 3.1.1.4]
  RPS6KA4 (100990698): ribosomal protein S6 kinase alpha-4 isoform X1 [K16510; EC 2.7.11.1]
  VEGFB (117974938): vascular endothelial growth factor B isoform X1 [K16858]
  PGF (100984147): placenta growth factor isoform X1 [K16859]
  NFATC3 (100988212): nuclear factor of activated T-cells, cytoplasmic 3 isoform X1 [K17333]
  PDGFB (100984583): platelet-derived growth factor subunit B isoform X1 [K17386]
  MAP3K21 (100971946): mitogen-activated protein kinase kinase kinase 21 [K17534; EC 2.7.11.25]
  DUSP3 (100990230): dual specificity protein phosphatase 3 [K17614; EC 3.1.3.16, 3.1.3.48]
  PTPN5 (100973047): tyrosine-protein phosphatase non-receptor type 5 isoform X5 [K18018; EC 3.1.3.48]
  PTPN7 (100973100): tyrosine-protein phosphatase non-receptor type 7 isoform X4 [K18019; EC 3.1.3.48]
  FGF1 (100972676): LOW QUALITY PROTEIN: fibroblast growth factor 1 [K18496]
  FGF2 (100968351): fibroblast growth factor 2 [K18497]
  DUSP9 (100977037): dual specificity protein phosphatase 9 isoform X3 [K18498; EC 3.1.3.16, 3.1.3.48]
  PRKCB (100970296): protein kinase C beta type isoform X1 [K19662; EC 2.7.11.13]
  PRKCG (100990245): protein kinase C gamma type [K19663; EC 2.7.11.13]
  DUSP10 (100981920): dual specificity protein phosphatase 10 [K20216; EC 3.1.3.16, 3.1.3.48]
  DUSP1 (100978783): dual specificity protein phosphatase 1 [K21278; EC 3.1.3.16, 3.1.3.48]
  DUSP6 (100974933): dual specificity protein phosphatase 6 [K21946; EC 3.1.3.16, 3.1.3.48]
  FGF23 (100989835): fibroblast growth factor 23 [K22428]
  FGF21 (100975521): fibroblast growth factor 21 [K22429]
  FGF19 (100967291): fibroblast growth factor 19 [K22603]
  NRTN (100967915): neurturin [K25414]
  ARTN (100976984): artemin isoform X1 [K25415]
  PSPN (100989254): persephin [K25416]
